Drug metabolism - cytochrome P450 - Macrosteles quadrilineatus (aster leafhopper)
KEGG pathway mqu00982
Organism: Macrosteles quadrilineatus (aster leafhopper) (Eukaryotes > Animals > Insects > other Insecta)
Derived from the reference map by orthology, which does not show that the pathway is active here.
Class: Metabolism > Xenobiotics biodegradation and metabolism

Reactions:
* Morphine (BAN) => Morphine-3-glucuronide. Morphine + UDP-glucuronate <=> Morphine-3-glucuronide + UDP (R08262, EC 2.4.1.17). Catalysed by glucuronosyltransferase: 128981914, 128983963, 128985193, 128986467, 128987324, 128992253, 128996169, 128996375, 128996435, 128996463, 128996762, 128997117, 128998961, 128998981, 128999816, 129002100, 129002589, 129003329, 128992157, 128999432, 128999814.
* Morphine (BAN) => Morphine-6-glucuronide. Morphine + UDP-glucuronate <=> Morphine-6-glucuronide + UDP (R08263, EC 2.4.1.17). Catalysed by glucuronosyltransferase: 128981914, 128983963, 128985193, 128986467, 128987324, 128992253, 128996169, 128996375, 128996435, 128996463, 128996762, 128997117, 128998961, 128998981, 128999816, 129002100, 129002589, 129003329, 128992157, 128999432, 128999814.
* Codeine (USP) => Codeine-6-glucuronide. UDP-glucuronate + Codeine <=> UDP + Codeine-6-glucuronide (R08261, EC 2.4.1.17). Catalysed by glucuronosyltransferase: 128981914, 128983963, 128985193, 128986467, 128987324, 128992253, 128996169, 128996375, 128996435, 128996463, 128996762, 128997117, 128998961, 128998981, 128999816, 129002100, 129002589, 129003329, 128992157, 128999432, 128999814.
* Aldophosphamide => 4-Glutathionyl cyclophosphamide. Aldophosphamide + Glutathione <=> 4-Glutathionyl cyclophosphamide + H2O (R08280, EC 2.5.1.18). Catalysed by glutathione S-transferase: 128983367, 128986179, 128986427, 128987371, 128988775, 128989890, 128990177, 128994240, 128994362, 128994364, 128995269, 128998877, 128999333, 128999352, 128999671, 129001873, 129002457, 129002772, 129003460, 129005387, 129005388; prostaglandin-H2 D-isomerase / glutathione transferase: 128983216, 128985630, 128986711, 129001771, 129001954, 129002192.
* Aldophosphamide => Alcophosphamide. Aldophosphamide + NADH + H+ <=> Alcophosphamide + NAD+ (R08281, EC 1.1.1.1). Catalysed by S-(hydroxymethyl)glutathione dehydrogenase / alcohol dehydrogenase: Fdh (128983478).
* Aldophosphamide => Carboxyphosphamide. Aldophosphamide + NAD+ + H2O <=> Carboxyphosphamide + NADH + H+ (R08282, EC 1.2.1.5). Catalysed by aldehyde dehydrogenase (NAD(P)+): 128996404, 128996480.
* Aldophosphamide => Carboxyphosphamide. Aldophosphamide + NADP+ + H2O <=> Carboxyphosphamide + NADPH + H+ (R08283, EC 1.2.1.5). Catalysed by aldehyde dehydrogenase (NAD(P)+): 128996404, 128996480.
* 2-Phenyl-1,3-propanediol monocarbamate => 3-Carbamoyl-2-phenylpropionaldehyde. 2-Phenyl-1,3-propanediol monocarbamate + NAD+ <=> 3-Carbamoyl-2-phenylpropionaldehyde + NADH + H+ (R08306, EC 1.1.1.1). Catalysed by S-(hydroxymethyl)glutathione dehydrogenase / alcohol dehydrogenase: Fdh.
* 3-Carbamoyl-2-phenylpropionaldehyde => 3-Carbamoyl-2-phenylpropionic acid. 3-Carbamoyl-2-phenylpropionaldehyde + NAD+ + H2O <=> 3-Carbamoyl-2-phenylpropionic acid + NADH + H+ (R08307, EC 1.2.1.5). Catalysed by aldehyde dehydrogenase (NAD(P)+): 128996404, 128996480.
* 4-Hydroxy-5-phenyltetrahydro-1,3-oxazin-2-one => 5-Phenyl-1,3-oxazinane-2,4-dione. 4-Hydroxy-5-phenyltetrahydro-1,3-oxazin-2-one + NAD+ <=> 5-Phenyl-1,3-oxazinane-2,4-dione + NADH + H+ (R08310, EC 1.1.1.1). Catalysed by S-(hydroxymethyl)glutathione dehydrogenase / alcohol dehydrogenase: Fdh.
